Organism: Micromonas commoda
Source: MapMan bin assignment (PLAZA 5.0)

Genes assigned to this bin (1):
- MCO15G651

MapMan bin: Protein modification > phosphorylation > protein kinase (TTK)
Identifier: 18.4.16
Parent bin: Protein modification > phosphorylation
